Nucleotide excision repair - Phyllopteryx taeniolatus (common seadragon)
KEGG pathway ptao03420
Organism: Phyllopteryx taeniolatus (common seadragon) (Eukaryotes > Animals > Fishes > other Teleostei)
The steps and any description are KEGG's general ones. This genome's genes are matched to them by orthology.
Class: Genetic Information Processing > Replication and repair

## Genes
  cdk7 (133475353): cyclin-dependent kinase 7 isoform X1 [K02202; EC 2.7.11.22, 2.7.11.23]
  pole (133475405): DNA polymerase epsilon catalytic subunit A isoform X1 [K02324; EC 2.7.7.7]
  pole2 (133488027): DNA polymerase epsilon subunit 2 [K02325; EC 2.7.7.7]
  pole3 (133474481): DNA polymerase epsilon subunit 3 [K02326; EC 2.7.7.7]
  pold1 (133465738): DNA polymerase delta catalytic subunit [K02327; EC 2.7.7.7]
  pold2 (133475590): DNA polymerase delta subunit 2 [K02328]
  polr2a (133472765): DNA-directed RNA polymerase II subunit RPB1 [K03006; EC 2.7.7.6]
  polr2l (133470759): DNA-directed RNA polymerases I, II, and III subunit RPABC5 [K03007]
  polr2j (133483805): DNA-directed RNA polymerase II subunit RPB11-a [K03008]
  polr2k (133470755): DNA-directed RNA polymerases I, II, and III subunit RPABC4 [K03009]
  polr2b (133485154): DNA-directed RNA polymerase II subunit RPB2 [K03010; EC 2.7.7.6]
  polr2c (133480368): DNA-directed RNA polymerase II subunit RPB3 [K03011]
  polr2d (133482004): DNA-directed RNA polymerase II subunit RPB4 [K03012]
  polr2eb (133480983): DNA-directed RNA polymerases I, II, and III subunit RPABC1 [K03013]
  polr2f (133465433): DNA-directed RNA polymerases I, II, and III subunit RPABC2 [K03014]
  polr2g (133484849): DNA-directed RNA polymerase II subunit RPB7 [K03015]
  polr2h (133480346): DNA-directed RNA polymerases I, II, and III subunit RPABC3 [K03016]
  polr2i (133482487): DNA-directed RNA polymerase II subunit RPB9 [K03017]
  gtf2h1 (133478514): general transcription factor IIH subunit 1 [K03141]
  gtf2h2 (133473424): general transcription factor IIH subunit 2 isoform X1 [K03142]
  gtf2h3 (133475316): general transcription factor IIH subunit 3 isoform X1 [K03143]
  gtf2h4 (133470976): general transcription factor IIH subunit 4 isoform X1 [K03144]
  pold3 (133489374): DNA polymerase delta subunit 3 [K03504]
  pold4 (133477374): DNA polymerase delta subunit 4 [K03505]
  rbx1 (133465743): E3 ubiquitin-protein ligase RBX1 [K03868; EC 2.3.2.32]
  pcna (133475169): proliferating cell nuclear antigen [K04802]
  ccnh (133474971): cyclin-H isoform X1 [K06634]
  133466750: replication factor A1 [K07466]
  rpa1 (133482677): replication factor A1 [K07466]
  ddb2 (133478478): DNA damage-binding protein 2 [K10140]
  ercc8 (133475256): DNA excision repair protein ERCC-8 isoform X1 [K10570]
  cul4a (133472365): cullin-4A isoform X1 [K10609]
  cul4b (133484287): cullin-4B [K10609]
  ddb1 (133471678): DNA damage-binding protein 1 isoform X1 [K10610]
  rpa2 (133479936): replication factor A2 [K10739]
  rpa3 (133471055): replication factor A3 [K10740]
  lig1 (133489080): DNA ligase 1 isoform X1 [K10747; EC 6.5.1.1, 6.5.1.6, 6.5.1.7]
  rfc1 (133477019): replication factor C subunit 1 [K10754]
  rfc2 (133474108): replication factor C subunit 2/4 [K10755]
  rfc4 (133481294): replication factor C subunit 2/4 [K10755]
  rfc3 (133467339): replication factor C subunit 3/5 [K10756]
  rfc5 (133475682): replication factor C subunit 3/5 [K10756]
  xpc (133481254): xeroderma pigmentosum group C-complementing protein [K10838]
  133466044: UV excision repair protein RAD23 [K10839]
  133480999: UV excision repair protein RAD23 [K10839]
  rad23b (133490174): UV excision repair protein RAD23 homolog B [K10839]
  cetn2 (133484566): centrin-2 [K10840]
  ercc6 (133485871): DNA excision repair protein ERCC-6 [K10841]
  mnat1 (133487314): CDK-activating kinase assembly factor MAT1 isoform X1 [K10842]
  ercc3 (133469970): general transcription and DNA repair factor IIH helicase subunit XPB [K10843; EC 5.6.2.4]
  ercc2 (133482064): general transcription and DNA repair factor IIH helicase subunit XPD isoform X1 [K10844; EC 5.6.2.3]
  gtf2h5 (133468157): general transcription factor IIH subunit 5 [K10845]
  ercc5 (133472458): DNA excision repair protein ERCC-5 [K10846]
  xpa (133477317): DNA-repair protein complementing XP-A cells [K10847]
  ercc4 (133468913): DNA excision repair protein ERCC-4 [K10848; EC 3.1.-.-]
  ercc1 (133486936): DNA excision repair protein ERCC-1 [K10849]
  polr2m (133469543): protein GRINL1A [K21987]
  uvssa (133484296): UV-stimulated scaffold protein A [K23720]
